Arginine biosynthesis - Lactobacillus mulieris
KEGG pathway lmul00220
Organism: Lactobacillus mulieris (Prokaryotes > Bacteria > Bacilli > Lactobacillus)
Genes are placed on KEGG's reference pathway by orthology. The organism may not use every step.
Only part of this genome's gene assignments is listed here.
Class: Metabolism > Amino acid metabolism

[Reactions]
- L-Glutamine => Carbamoyl phosphate. 2 ATP + L-Glutamine + HCO3- + H2O <=> 2 ADP + Orthophosphate + L-Glutamate + Carbamoyl phosphate (R00575, EC 6.3.5.5). Catalysed by carbamoyl-phosphate synthase large subunit: PUW59_04055; carbamoyl-phosphate synthase small subunit: PUW59_04050.
- Carbamoyl phosphate => L-Citrulline. Carbamoyl phosphate + L-Ornithine <=> Orthophosphate + L-Citrulline (R01398, EC 2.1.3.3). Catalysed by ornithine carbamoyltransferase: argF (PUW59_01850).
- L-Arginine <=> L-Citrulline. L-Arginine + H2O <=> L-Citrulline + Ammonia (R00552, EC 3.5.3.6). Catalysed by arginine deiminase: arcA (PUW59_01860).
- L-Glutamine => Ammonia. L-Glutamine + H2O <=> L-Glutamate + Ammonia (R00256, EC 6.3.5.5). Catalysed by carbamoyl-phosphate synthase large subunit: PUW59_04055; carbamoyl-phosphate synthase small subunit: PUW59_04050.
